LOC107412629 targets
Ziziphus jujuba, PlantRegMap

Method: promoter scan with the factor's binding motif, no further support

Genes with the motif in their promoter (820):
LOC107424028, LOC107433350, LOC107422051, LOC107406244, LOC107424436, LOC107409615, LOC107428063, LOC107425292, LOC107425019, LOC107415317, LOC107425531, LOC107428960, LOC107407243, LOC107407615, LOC107418722, LOC107421468, LOC107416146, LOC107425701, LOC107422643, LOC107413614, LOC107414259, LOC107420901, LOC107411234, LOC107417776, LOC107425370,
LOC107408336, LOC107408274, LOC107424724, LOC107411054, LOC107412409, LOC107412297, LOC107413450, LOC107421476, LOC107406721, LOC107422197, LOC107433298, LOC107427206, LOC107409273, LOC107418699, LOC107419559, LOC107411372, LOC107431582, LOC107409150, LOC107416814, LOC107416649, LOC107408930, LOC107431764, LOC107426385, LOC107410126, LOC107434732,
LOC107405799, LOC107409400, LOC107418439, LOC107430100, LOC107405767, LOC107419718, LOC107404184, LOC107430440, LOC107414503, LOC107428138, LOC107408951, LOC107412459, LOC107411718, LOC107411885, LOC107423688, LOC107410240, LOC107431976, LOC107428477, LOC107420407, LOC107418254, LOC107408754, LOC107412910, LOC107426476, LOC107431319, LOC107428160,
LOC107414591, LOC107410837, LOC107414430, LOC107423804, LOC107431758, LOC107424996, LOC107418896, LOC107418124, LOC107408212, LOC107417347, LOC107424607, LOC107422558, LOC107407664, LOC107430458, LOC107425392, LOC107412619, LOC107433331, LOC107404273, LOC107427307, LOC107432311, LOC107403295, LOC107432995, LOC107416252, LOC107425673, LOC107411739,
LOC107420696, LOC107411247, LOC107426967, LOC107425325, LOC107424954, LOC107404629, LOC107411300, LOC107412949, LOC107416264, LOC107431055, LOC107424889, LOC107432604, LOC107407339, LOC107411671, LOC107407581, LOC107422029, LOC107405432, LOC107428165, LOC107432982, LOC107431105, LOC107421667, LOC107403243, LOC107422211, LOC107423191, LOC107422539,
LOC107411380, LOC107415907, LOC107415168, LOC107421815, LOC107415863, LOC107424361, LOC107432773, LOC107433283, LOC107431175, LOC107430595, LOC107432217, LOC107430644, LOC107433867, LOC107431603, LOC107405006, LOC107419784, LOC107403589, LOC107426427, LOC107416459, LOC107425815, LOC107412834, LOC107407803, LOC107431968, LOC107428081, LOC107432032,
LOC107422139, LOC107430678, LOC107423112, LOC107431824, LOC107406083, LOC107430443, LOC107411907, LOC107405227, LOC107420057, LOC107429902, LOC107431801, LOC107435906, LOC107416690, LOC107420853, LOC107415958, LOC107419361, LOC107412998, LOC107416966, LOC107406238, LOC107408947, LOC107433630, LOC107416009, LOC107404824, LOC107428923, LOC107421596,
LOC107410512, LOC107404276, LOC107426339, LOC107435088, LOC107429909, LOC107413516, LOC107419380, LOC107424786, LOC107434815, LOC107408959, LOC107426706, LOC107423097, LOC107423969, LOC107410653, LOC107425903, LOC107431754, LOC107419144, LOC107404566, LOC107404269, LOC107411157, LOC107433704, LOC107415554, LOC107435975, LOC107410632, LOC107421776,
LOC107428714, LOC107435817, LOC107415063, LOC107418479, LOC107428305, LOC107421999, LOC107428556, LOC107429719, LOC107411261, LOC107420513, LOC107408263, LOC107435806, LOC107411251, LOC107419731, LOC107432719, LOC107435355, LOC107414375, LOC107413321, LOC107419788, LOC107408614, LOC107409714, LOC107416947, LOC107433624, LOC107407041, LOC107427949,
LOC107407184, LOC107429774, LOC107428993, LOC107429964, LOC107421178, LOC107405832, LOC107416721, LOC107411220, LOC107418172, LOC107415607, LOC107431690, LOC107412133, LOC107415520, LOC107413345, LOC107407908, LOC107409543, LOC107431240, LOC107429633, LOC107433900, LOC107431802, LOC107403652, LOC107431144, LOC107432233, LOC107411017, LOC107422018,
LOC107428833, LOC107420179, LOC107414152, LOC107406392, TRNAL-UAG, TRNAR-CCG, LOC107406762, LOC107415840, LOC107413723, LOC107425153, LOC107412494, LOC107408775, LOC107403677, LOC107421102, LOC107416977, LOC107414952, LOC107404602, LOC107420437, LOC107420276, LOC107433688, LOC107415157, LOC107421658, LOC107411429, LOC107433899, LOC107403270,
LOC107426080, LOC107419800, LOC107404659, LOC107432595, LOC107434317, LOC107407249, LOC107406746, LOC107408921, LOC107434249, LOC107420015, LOC107432075, LOC107419620, LOC107418310, LOC107424406, LOC107424794, LOC107406311, LOC107431510, LOC107421612, LOC107416592, LOC107414095, LOC107406555, LOC107409790, LOC107428461, LOC107422938, LOC107427165,
LOC107429448, LOC107433199, LOC107415295, LOC107420103, LOC107419777, LOC107425524, LOC107418054, LOC107412064, LOC107409941, LOC107429586, LOC107409172, LOC107419447, LOC107422876, LOC107420733, LOC107435515, LOC107410490, LOC107422561, LOC107418670, LOC107415041, LOC107424541, LOC107412861, LOC107423018, LOC107412836, LOC107423961, LOC107427656,
LOC107433216, LOC107410076, LOC107430009, LOC107408332, LOC107433750, LOC107425592, LOC107426738, LOC107416458, LOC107408342, LOC107413046, LOC107404845, LOC107426230, LOC107434842, LOC107435085, LOC107423820, LOC107411415, LOC107408088, LOC107406126, LOC107416302, LOC107409908, TRNAT-UGU, LOC107427049, LOC107435193, LOC107429445, LOC107434464,
LOC107403802, LOC107408428, LOC107434288, LOC107419574, LOC107427540, LOC107410887, LOC107418786, LOC107424073, LOC107405502, LOC107408726, LOC107414376, LOC107417792, LOC107432362, LOC107415693, LOC107416964, LOC107430180, LOC107419437, LOC107421707, LOC107426707, LOC107427167, LOC107420259, LOC107417601, LOC107425338, LOC107406312, LOC107434295,
LOC107435557, LOC107430186, LOC107412994, LOC107415834, LOC107406213, LOC107415322, LOC107435429, LOC107413637, LOC107405536, LOC107404322, LOC107434489, LOC107426054, TRNAD-GUC, LOC107413186, LOC107404613, LOC107416133, LOC107434916, LOC107404367, LOC107419564, LOC107412206, LOC107435022, LOC107434652, LOC107421681, LOC107416314, LOC107409563,
LOC107419960, LOC107426079, LOC107427402, LOC107407251, LOC107425534, LOC107429922, LOC107405516, LOC107406245, LOC107404152, LOC107420530, LOC107413641, LOC107426259, LOC107422414, LOC107415795, LOC107405505, LOC107416035, LOC107408381, LOC107417047, LOC107411186, LOC107433468, LOC107416593, LOC107433864, LOC107408040, LOC107414624, LOC107407735,
LOC107411392, LOC107419239, LOC107434656, LOC107419462, LOC107411497, LOC107420767, LOC107434404, LOC107416263, LOC107410269, LOC107412540, LOC107432361, LOC107408920, LOC107425950, LOC107432264, LOC107406546, LOC107425011, LOC107413329, LOC107430053, LOC107405558, LOC107417492, LOC107433753, LOC107419069, LOC107428050, LOC107412979, LOC107404597,
LOC107429741, LOC107421065, LOC107428423, LOC107404445, LOC107417000, LOC107413448, LOC107409673, LOC107431794, LOC107404284, LOC107434736, LOC107423642, LOC107432118, LOC107413738, LOC107424672, LOC107404004, LOC107418841, LOC107430772, LOC107409647, LOC107431149, LOC107432561, LOC107405053, LOC107409669, LOC107433674, LOC107424268, LOC107429418,
LOC107435460, LOC107432198, LOC107413861, LOC107427374, LOC107403836, LOC107417532, LOC107412702, LOC107424295, LOC107431233, LOC107426345, LOC107408553, LOC107413509, LOC107428681, LOC107416443, LOC107404110, LOC107403636, LOC107416500, LOC107430038, LOC107433081, LOC107412291, LOC107431440, LOC107428601, LOC107420902, LOC107428698, LOC107420556,
LOC107425560, LOC107408103, LOC107429578, LOC107412618, LOC107432248, LOC107425434, LOC107429498, LOC107412087, LOC107403398, LOC107430916, LOC107424026, LOC107420162, LOC107412612, LOC107417826, LOC107417917, LOC107423887, LOC107435985, LOC107427170, LOC107408203, LOC107424628, LOC107416094, LOC107416710, LOC107421838, LOC107430380, LOC107415374,
LOC107431248, LOC107409795, LOC107434875, LOC107408354, LOC107404103, LOC107405269, LOC107420476, LOC107405887, LOC107415349, LOC107412726, LOC107418058, LOC107423426, LOC107410891, LOC107417899, TRNAY-GUA, LOC107426348, LOC107411704, LOC107428703, LOC107431650, LOC107417423, LOC107419172, LOC107433809, LOC107435858, LOC107407308, LOC107405015,
LOC107415945, LOC107433950, LOC107430979, LOC107405198, LOC107422887, LOC107421753, LOC107409001, LOC107414061, LOC107421744, LOC107433375, LOC107404263, LOC107420324, LOC107406169, LOC107426614, LOC107430968, LOC107426379, LOC107407679, LOC107421582, LOC107403399, LOC107424880, LOC107421049, LOC107426375, LOC107429652, LOC107403254, LOC107433614,
LOC107422188, LOC107434702, LOC107405762, LOC107403520, LOC107408224, LOC107410595, LOC107414797, LOC107413944, LOC107411510, LOC107411031, LOC107420051, LOC107420499, LOC107417825, LOC107424525, LOC107429599, LOC107411374, LOC107409858, LOC107416789, LOC107430611, LOC107410428, LOC107413494, LOC107434297, LOC107417811, LOC107421562, LOC107404567,
LOC107422904, LOC107423966, LOC107422364, LOC107434776, LOC107432818, LOC107405662, LOC107408916, LOC107419003, LOC107423129, LOC107422850, LOC107404944, LOC107428652, LOC107431087, LOC107423531, LOC107426869, LOC107404958, LOC107415241, LOC107403286, LOC107415828, LOC107415091, LOC107424961, LOC107413685, LOC107432086, LOC107406769, LOC107435517,
LOC107432168, LOC107433086, LOC107420435, LOC107411678, TRNAL-CAG, LOC107416975, LOC107431984, LOC107413989, LOC107412044, LOC107414742, LOC107414632, LOC107403381, LOC107430149, LOC107403557, TRNAQ-CUG, LOC107420947, LOC107423447, LOC107430908, LOC107422339, LOC107416372, LOC107409803, LOC107414263, LOC107426366, LOC107407826, LOC107430000,
LOC107423143, LOC107426102, LOC107404916, TRNAI-AAU, LOC107407725, LOC107423443, LOC107431516, LOC107416173, LOC107415916, LOC107427370, LOC107418078, LOC107429672, LOC107418293, LOC107407663, LOC107420613, LOC107405152, LOC107411963, LOC107411001, LOC107409218, LOC107403443, LOC107418415, LOC107433689, LOC107413178, LOC107435503, LOC107406434,
LOC107408705, LOC107424228, LOC107413002, LOC107422757, LOC107409369, LOC107422337, LOC107430607, LOC107412634, LOC107409668, LOC107410823, LOC107416510, LOC107414922, LOC107404843, LOC107435951, LOC107418057, LOC107419716, LOC107407467, LOC107416189, LOC107420355, LOC107427225, LOC107433825, LOC107422822, LOC107433313, LOC107416740, LOC107410587,
LOC107423324, LOC107406191, LOC107416360, LOC107418849, LOC107406893, LOC107415416, LOC107419758, LOC107412983, LOC107414991, LOC107432767, LOC107434774, LOC107430922, LOC107409588, LOC107427574, LOC107414675, LOC107431147, LOC107431608, LOC107416385, LOC107424048, LOC107409123, LOC107417571, LOC107408481, LOC107407678, LOC107411914, LOC107432223,
LOC107412375, LOC107435482, LOC107422651, LOC107427962, LOC107404668, LOC107435194, LOC107415249, LOC107421922, LOC107428277, LOC107426521, LOC107430709, LOC107414743, LOC107408355, LOC107434857, LOC107427412, LOC107428161, LOC107418173, LOC107420048, LOC107429367, LOC107410954, LOC107425031, LOC107407788, LOC107406317, LOC107424870, LOC107424360,
LOC107413846, LOC107427584, LOC107428125, TRNAA-CGC, LOC107409924, LOC107434019, LOC107435365, LOC107413834, LOC107412186, LOC107404045, LOC107422278, LOC107407381, LOC107407390, LOC107428813, LOC107429874, LOC107428606, LOC107411740, LOC107431030, LOC107434499, LOC107421607, LOC107421162, LOC107411273, LOC107422103, LOC107429416, LOC107427893,
LOC107418137, LOC107430355, LOC107409329, LOC107420126, LOC107430845, LOC107404863, LOC107432085, LOC107404878, LOC107406180, LOC107414726, LOC107403837, LOC107426475, LOC107414421, LOC107413071, LOC107413658, LOC107426205, LOC107404212, LOC107422911, LOC107410748, LOC107429967, LOC107403946, LOC107411490, LOC107417323, LOC107408284, LOC107428593,
LOC107407065, LOC107411562, LOC107418378, LOC107416785, LOC107417791, LOC107435288, LOC107433527, LOC107416156, LOC107412189, LOC107407759, LOC107410164, LOC107421789, LOC107435303, LOC107421895, LOC107431211, LOC107413406, LOC107415862, LOC107428338, LOC107418848, LOC107407370
